Target: A0A5H1ZRV0
Organism: Rattus norvegicus (translated from human by orthology)
Evidence: text mining, prediction, high-throughput screens or automatic expansion of pathway diagrams; not curated as such by hand
Identifier: A0A5H1ZRV0

Text-mined or predicted regulation:
1. Transcription factors without a cited paper, each regulates transcription of A0A5H1ZRV0: A0A8I5ZMQ8 [ENCODE-distal, PAZAR, DoRothEA confidence D]; A0A8I6AEB9 [ReMap, DoRothEA confidence D]; E2f4, Tfap2c [PAZAR, DoRothEA confidence D]